# Nutrient uptake > metal homeostasis > iron > regulation > iron uptake regulator (FIT)

Organism: Brassica rapa
Source: MapMan bin assignment (PLAZA 5.0)

Genes assigned to this bin (3):
- BraA03t11854Z
- BraA04t17704Z
- BraA07t29581Z

Identifier: 25.4.2.1.5
Parent bin: Nutrient uptake > metal homeostasis > iron > regulation
